# Protein biosynthesis > translation termination

Organism: Actinidia chinensis
Source: MapMan bin assignment (PLAZA 5.0)

Protein biosynthesis > translation termination > ribosome recycling factor (RLI/ABCE) (1):
- Actinidia16524

Identifier: 17.6
Parent bin: Protein biosynthesis
Child terms with annotated genes: Protein biosynthesis > translation termination > ribosome recycling factor (RLI/ABCE) (1)
